adenosine ribonucleotides de novo biosynthesis

Organism: Zea mays Ky21
Source: MaizeGDB_E2P2_Ky21 E2P2 pathway table (computationally predicted pathway/genome database)

Reaction steps:
1. L-aspartate + IMP + GTP => adenylosuccinate + phosphate + GDP + 2 H+ (EC 6.3.4.4; ADENYLOSUCCINATE-SYNTHASE-RXN)
   enzyme: adenylosuccinate synthase, encoded by Zm00031ab006120, Zm00031ab056250, Zm00031ab084210
2. adenylosuccinate => AMP + fumarate (EC 4.3.2.2; AMPSYN-RXN)
   enzyme: adenylosuccinate lyase, encoded by Zm00031ab015410, Zm00031ab065120, Zm00031ab411500
3. ATP + AMP <=> 2 ADP (EC 2.7.4.3; ADENYL-KIN-RXN)
   enzyme: adenylate kinase, encoded by Zm00031ab002730, Zm00031ab069230, Zm00031ab069240, Zm00031ab069260, Zm00031ab069270, Zm00031ab069290, Zm00031ab113770, Zm00031ab138380, Zm00031ab143510, Zm00031ab164710, Zm00031ab184090, Zm00031ab271350, Zm00031ab272200, Zm00031ab317760, Zm00031ab376360, Zm00031ab391770, Zm00031ab425900, Zm00031ab428890, Zm00031ab438610, Zm00031ab451250

Genes (26): Zm00031ab006120, Zm00031ab056250, Zm00031ab084210, Zm00031ab015410, Zm00031ab065120, Zm00031ab411500, Zm00031ab002730, Zm00031ab069230, Zm00031ab069240, Zm00031ab069260, Zm00031ab069270, Zm00031ab069290, Zm00031ab113770, Zm00031ab138380, Zm00031ab143510, Zm00031ab164710, Zm00031ab184090, Zm00031ab271350, Zm00031ab272200, Zm00031ab317760, Zm00031ab376360, Zm00031ab391770, Zm00031ab425900, Zm00031ab428890, Zm00031ab438610, Zm00031ab451250

Identifier: PWY-7219
Pathway class: Purine Riboucleotide De Novo Biosynthesis
Linked pathways: IMP -> Inosine-5'-phosphate Biosynthesis; L-aspartate -> L-aspartate biosynthesis; ADP -> ATP biosynthesis -> adenosine deoxyribonucleotides de novo biosynthesis
Evidence in the reference record: experimental

Summary (from the reference record of this pathway):
The first purine nucleotide that is synthesized de novo is IMP (IMP). IMP is converted to adenylo-succinate by the enzyme adenylosuccinate synthetase, and the later is converted to the first adenosine nucleotide, AMP (AMP), by the action of adenylosuccinate lyase. AMP is phosphorylated to ADP and subsequently to ATP. The first reaction is catalyzed by adenylate kinase. Reactions that convert ADP to ATP are numerous and found in multiple pathways, including fueling pathways such as anaerobic respiration, TCA-cycle based aerobic respiration, fermentation, and glycolysis. However, a major source for this conversion is the ATP synthase complex, which is membrane bound and utilizes the proton gradient across membranes to phosphorylate ADP. This is the reaction depicted in this pathway. ADP can also be converted to the deoxy form. In bacterial systems genetic studies indicate that the majority of de novo purine biosynthetic genes are unlinked but may act as a single unit of regulation controlled by the `purR' repressor protein [PMID 2404765].
